# T cell receptor signaling pathway - Cebus imitator (Panamanian white-faced capuchin)
KEGG pathway cimi04660
Organism: Cebus imitator (Panamanian white-faced capuchin) (Eukaryotes > Animals > Mammals > Primates)
The steps and any description are KEGG's general ones. This genome's genes are matched to them by orthology.
Class: Organismal Systems > Immune system

## Interactions and regulation (reference wiring, genes placed by orthology)
* Key: -> activation, -| inhibition, => induced expression, =| repressed expression, --- binding, -+- dissociation, ..> indirect effect, -/- lost interaction, ... state change.
* PTPRC -> LCK; FYN (dephosphorylation)
* FYN -> LCK; 108301032 [ZAP70] (phosphorylation)
* LCK -> 108301032 [ZAP70] (phosphorylation)
* 108301032 [ZAP70] --- CD247; DLG1
* 108301032 [ZAP70] -> MAPK11 group (MAPK11, MAPK12, MAPK13, MAPK14); LAT; LCP2 (phosphorylation)
* CD247 --- FYN (phosphorylation)
* DLG1 --- MAPK11 group
* MAPK11 group -> NFATC2/NFATC1/NFATC3 (indirect effect)
* NFATC2/NFATC1/NFATC3 => IL2; IL4; IL5; IL10; IFNG; CSF2; TNF; CDK4/108304334 [CDK4]/108313247 [CDK4]
* LAT --- GRAP2
* GRAP2 --- LCP2
* CD4/CD8A/CD8B --- LCK
* CD3E --- FYN (phosphorylation)
* CBLB -| LCK; FYN (ubiquitination)
* CBLB -| 108301032 [ZAP70] (ubiquitination)
* NCK1/NCK2/108306493 [NCK1] --- LCP2
* NCK1/NCK2/108306493 [NCK1] -> PAK1 group (PAK1, PAK2, PAK3, PAK4, PAK5, 108306138 [PAK6]) (phosphorylation)
* GRB2 --- LAT
* GRB2 -> SOS2/SOS1
* SOS2/SOS1 -> RASGRP1
* RASGRP1 -> HRAS group (HRAS, KRAS, NRAS, 108289201 [NRAS])
* HRAS group ..> FOS/JUN
* HRAS group -> RAF1
* RAF1 -> MAP2K2/108282680 [MAP2K1] (phosphorylation)
* MAP2K2/108282680 [MAP2K1] -> MAPK1/MAPK3 (phosphorylation)
* MAPK1/MAPK3 -> FOS/JUN (phosphorylation)
* FOS/JUN => IL2; IL4; IL5; IL10; IFNG; CSF2; TNF; CDK4/108304334 [CDK4]/108313247 [CDK4]
* ITK/TEC --- LCP2
* ITK/TEC -> VAV3/VAV2/VAV1; PLCG1 (phosphorylation)
* VAV3/VAV2/VAV1 --- LCP2
* VAV3/VAV2/VAV1 -> 108296617 [CDC42]/108317207 [CDC42]/108296753 [RHOA]
* PLCG1 --- LCP2; LAT
* PLCG1 is linked to PRKCQ and RASGRP1 via Diacylglycerol
* PLCG1 -> D-myo-Inositol 1,4,5-trisphosphate
* PRKCQ -> MAP3K7
* PRKCQ -> CARD11 (phosphorylation)
* MAP3K7 -> IKBKB (phosphorylation)
* IKBKB phosphorylates NFKBIB/NFKBIA/NFKBIE
* NFKBIB/NFKBIA/NFKBIE -+- NFKB1/RELA
* NFKB1/RELA => IL2; IL4; IL5; IL10; IFNG; CSF2; TNF; CDK4/108304334 [CDK4]/108313247 [CDK4]
* Calcium cation -> PPP3CA group (PPP3CA, PPP3CB, PPP3CC, PPP3R1, PPP3R2)
* PPP3CA group -> NFATC2/NFATC1/NFATC3 (dephosphorylation)
* PTPN6/PTPN11 --- PDCD1; CTLA4
* PTPN6/PTPN11 -| 108301032 [ZAP70]; CD247; PIK3CD group (PIK3CD, PIK3CA, PIK3CB, PIK3R2, PIK3R1, PIK3R3) (dephosphorylation)
* PDCD1 -> PPP2CA group (PPP2CA, PPP2CB, PPP2R1A, PPP2R1B, PPP2R2B, PPP2R2D, PPP2R2C, PPP2R2A, PPP2R3A, PPP2R3B, PPP2R3C, PPP2R5A, PPP2R5C, PPP2R5E, PPP2R5B, PPP2R5D, 108318295 [PPP2R3])
* PPP2CA group -| AKT2/AKT1/AKT3 (dephosphorylation)
* AKT2/AKT1/AKT3 -| GSK3B (phosphorylation)
* AKT2/AKT1/AKT3 -> MAP3K8 (phosphorylation)
* MAP3K8 -> MAP3K14 (phosphorylation)
* MAP3K14 -> the complex of IKBKB + IKBKG + CHUK (phosphorylation)
* GSK3B -| NFATC2/NFATC1/NFATC3 (phosphorylation)
* PIK3CD group is linked to AKT2/AKT1/AKT3 via Phosphatidylinositol-3,4,5-trisphosphate
* PIK3CD group is linked to PDPK1 (relation type not given)
* PDPK1 -> AKT2/AKT1/AKT3 (phosphorylation)
* BCL10 --- MAP3K7
* the complex of MALT1 + BCL10 + CARD11 -> IKBKG (ubiquitination)
* MAP2K7 -> MAP3K7; MAPK8/MAPK9/MAPK10 (phosphorylation)
* MAPK8/MAPK9/MAPK10 -> FOS/JUN (phosphorylation)
* ICOS -> CD40LG; PIK3CD group
* CD28 -> GRB2; PIK3CD group

## Genes
* PIK3CD (108286022): phosphatidylinositol 4,5-bisphosphate 3-kinase catalytic subunit delta isoform isoform X1 [K00922; EC 2.7.1.153]
* PIK3CA (108287732): phosphatidylinositol 4,5-bisphosphate 3-kinase catalytic subunit alpha isoform [K00922; EC 2.7.1.153]
* PIK3CB (108300786): phosphatidylinositol 4,5-bisphosphate 3-kinase catalytic subunit beta isoform isoform X1 [K00922; EC 2.7.1.153]
* PLCG1 (108291487): 1-phosphatidylinositol 4,5-bisphosphate phosphodiesterase gamma-1 [K01116; EC 3.1.4.11]
* 108304334: LOW QUALITY PROTEIN: cyclin-dependent kinase 4-like [K02089; EC 2.7.11.22]
* CDK4 (108309741): cyclin-dependent kinase 4 [K02089; EC 2.7.11.22]
* 108313247: cyclin-dependent kinase 4-like [K02089; EC 2.7.11.22]
* NFKB1 (108289254): nuclear factor NF-kappa-B p105 subunit isoform X1 [K02580]
* NFKBIB (108287871): NF-kappa-B inhibitor beta isoform X4 [K02581]
* PIK3R2 (108284538): phosphatidylinositol 3-kinase regulatory subunit beta [K02649]
* PIK3R1 (108295514): phosphatidylinositol 3-kinase regulatory subunit alpha isoform X1 [K02649]
* PIK3R3 (108312772): phosphatidylinositol 3-kinase regulatory subunit gamma isoform X1 [K02649]
* HRAS (108288791): GTPase HRas isoform X1 [K02833]
* GSK3B (108292532): glycogen synthase kinase-3 beta isoform X1 [K03083; EC 2.7.11.26]
* SOS2 (108287976): son of sevenless homolog 2 isoform X1 [K03099]
* SOS1 (108293763): son of sevenless homolog 1 [K03099]
* TNF (108299857): tumor necrosis factor [K03156]
* CD40LG (108292985): CD40 ligand [K03161]
* PPP2R1A (108286254): serine/threonine-protein phosphatase 2A 65 kDa regulatory subunit A alpha isoform [K03456]
* PPP2R1B (108295463): serine/threonine-protein phosphatase 2A 65 kDa regulatory subunit A beta isoform isoform X1 [K03456]
* PPP3CA (108291170): serine/threonine-protein phosphatase 2B catalytic subunit alpha isoform isoform X1 [K04348; EC 3.1.3.16]
* PPP3CB (108296938): serine/threonine-protein phosphatase 2B catalytic subunit beta isoform isoform X1 [K04348; EC 3.1.3.16]
* PPP3CC (108318563): serine/threonine-protein phosphatase 2B catalytic subunit gamma isoform isoform X1 [K04348; EC 3.1.3.16]
* RASGRP1 (108306123): RAS guanyl-releasing protein 1 [K04350]
* PPP2R2B (108292377): serine/threonine-protein phosphatase 2A 55 kDa regulatory subunit B beta isoform isoform X1 [K04354]
* PPP2R2D (108292565): serine/threonine-protein phosphatase 2A 55 kDa regulatory subunit B delta isoform isoform X1 [K04354]
* PPP2R2C (108311624): protein phosphatase 2, regulatory subunit B, gamma isoform X1 [K04354]
* PPP2R2A (108312452): serine/threonine-protein phosphatase 2A 55 kDa regulatory subunit B alpha isoform isoform X3 [K04354]
* GRB2 (108309416): growth factor receptor-bound protein 2 [K04364]
* RAF1 (108284634): RAF proto-oncogene serine/threonine-protein kinase isoform X1 [K04366; EC 2.7.11.1]
* 108282680: dual specificity mitogen-activated protein kinase kinase 1-like [K04368; EC 2.7.12.2]
* MAP2K2 (108288453): dual specificity mitogen-activated protein kinase kinase 2 [K04369; EC 2.7.12.2]
* MAPK1 (108296197): mitogen-activated protein kinase 1 [K04371; EC 2.7.11.24]
* MAPK3 (108296669): mitogen-activated protein kinase 3 [K04371; EC 2.7.11.24]
* FOS (108304440): proto-oncogene c-Fos [K04379]
* PPP2CA (108307144): serine/threonine-protein phosphatase 2A catalytic subunit alpha isoform [K04382; EC 3.1.3.16]
* PPP2CB (108309569): serine/threonine-protein phosphatase 2A catalytic subunit beta isoform [K04382; EC 3.1.3.16]
* 108296617: cell division control protein 42 homolog [K04393]
* 108317207: cell division control protein 42 homolog [K04393]
* PAK1 (108307420): serine/threonine-protein kinase PAK 1 isoform X1 [K04409; EC 2.7.11.1]
* PAK2 (108300154): serine/threonine-protein kinase PAK 2 [K04410; EC 2.7.11.1]
* MAP3K8 (108309141): mitogen-activated protein kinase kinase kinase 8 [K04415; EC 2.7.11.25]
* MAP3K7 (108311469): mitogen-activated protein kinase kinase kinase 7 isoform X1 [K04427; EC 2.7.11.25]
* MAP2K7 (108283651): dual specificity mitogen-activated protein kinase kinase 7 isoform X1 [K04431; EC 2.7.12.2]
* MAPK8 (108286678): mitogen-activated protein kinase 8 isoform X1 [K04440; EC 2.7.11.24]
* MAPK9 (108295228): mitogen-activated protein kinase 9 isoform X2 [K04440; EC 2.7.11.24]
* MAPK10 (108315696): mitogen-activated protein kinase 10 isoform X1 [K04440; EC 2.7.11.24]
* MAPK11 (108286818): mitogen-activated protein kinase 11 isoform X1 [K04441; EC 2.7.11.24]
* MAPK12 (108286819): mitogen-activated protein kinase 12 isoform X1 [K04441; EC 2.7.11.24]
* MAPK13 (108300002): mitogen-activated protein kinase 13 [K04441; EC 2.7.11.24]
* MAPK14 (108300003): mitogen-activated protein kinase 14 isoform X1 [K04441; EC 2.7.11.24]
* NFATC1 (108286599): nuclear factor of activated T-cells, cytoplasmic 1 isoform X1 [K04446]
* JUN (108314896): transcription factor AP-1 [K04448]
* AKT2 (108285792): RAC-beta serine/threonine-protein kinase isoform X1 [K04456; EC 2.7.11.1]
* AKT1 (108287186): RAC-alpha serine/threonine-protein kinase [K04456; EC 2.7.11.1]
* AKT3 (108306856): RAC-gamma serine/threonine-protein kinase isoform X1 [K04456; EC 2.7.11.1]
* MAP3K14 (108318325): mitogen-activated protein kinase kinase kinase 14 [K04466; EC 2.7.11.25]
* CHUK (108306378): inhibitor of nuclear factor kappa-B kinase subunit alpha [K04467; EC 2.7.11.10]
* 108296753: transforming protein RhoA [K04513]
* IFNG (108291791): interferon gamma [K04687]
* NFKBIA (108306065): NF-kappa-B inhibitor alpha [K04734]
* RELA (108310400): transcription factor p65 isoform X2 [K04735]
* CSF2 (108307021): granulocyte-macrophage colony-stimulating factor [K05427]
* IL5 (108307172): interleukin-5 isoform X2 [K05428]
* IL2 (108297648): interleukin-2 [K05429]
* IL4 (108307166): interleukin-4 isoform X1 [K05430]
* IL10 (108302085): interleukin-10 [K05443]
* PTPN6 (108294988): tyrosine-protein phosphatase non-receptor type 6 isoform X1 [K05697; EC 3.1.3.48]
* FYN (108289728): tyrosine-protein kinase Fyn isoform X1 [K05703; EC 2.7.10.2]
* VAV3 (108285172): guanine nucleotide exchange factor VAV3 isoform X2 [K05730]
* VAV2 (108292302): guanine nucleotide exchange factor VAV2 isoform X1 [K05730]
* VAV1 (108304214): proto-oncogene vav [K05730]
* PAK3 (108285158): serine/threonine-protein kinase PAK 3 isoform X1 [K05733; EC 2.7.11.1]
* PAK4 (108287866): serine/threonine-protein kinase PAK 4 isoform X1 [K05734; EC 2.7.11.1]
* 108306138: serine/threonine-protein kinase PAK 6 [K05735; EC 2.7.11.1]
* PAK5 (108300962): serine/threonine-protein kinase PAK 5 [K05736; EC 2.7.11.1]
* LCK (108303945): tyrosine-protein kinase Lck isoform X1 [K05856; EC 2.7.10.2]
* NFKBIE (108317156): NF-kappa-B inhibitor epsilon [K05872]
* PPP3R1 (108299682): calcineurin subunit B type 1 isoform X1 [K06268]
* PPP3R2 (108303844): calcineurin subunit B type 2 [K06268]
* PDPK1 (108291018): 3-phosphoinositide-dependent protein kinase 1 isoform X1 [K06276; EC 2.7.11.1]
* CD3D (108300597): T-cell surface glycoprotein CD3 delta chain isoform X1 [K06450]
* CD3E (108300594): T-cell surface glycoprotein CD3 epsilon chain [K06451]
* CD3G (108300596): T-cell surface glycoprotein CD3 gamma chain [K06452]
* CD247 (108308316): T-cell surface glycoprotein CD3 zeta chain isoform X1 [K06453]
* CD4 (108295007): T-cell surface glycoprotein CD4 [K06454]
* CD8A (108310008): T-cell surface glycoprotein CD8 alpha chain [K06458]
* CD8B (108310010): T-cell surface glycoprotein CD8 beta chain [K06459]
* CD28 (108310125): CD28 antigen [K06470]
* PTPRC (108287567): receptor-type tyrosine-protein phosphatase C isoform X1 [K06478; EC 3.1.3.48]
* CTLA4 (108310126): cytotoxic T-lymphocyte-associated protein 4 [K06538]
* ICOS (108310127): inducible T-cell co-stimulator [K06713]
* PDCD1 (108290767): programmed cell death protein 1 [K06744]
* IKBKB (108316185): inhibitor of nuclear factor kappa-B kinase subunit beta isoform X1 [K07209; EC 2.7.11.10]
* IKBKG (108298093): NF-kappa-B essential modulator isoform X1 [K07210]
* PTPN11 (108314188): tyrosine-protein phosphatase non-receptor type 11 isoform X1 [K07293; EC 3.1.3.48]
* 108301032: tyrosine-protein kinase ZAP-70 isoform X1 [K07360; EC 2.7.10.2]
* LCP2 (108317329): lymphocyte cytosolic protein 2 [K07361]
* LAT (108302216): linker for activation of T-cells family member 1 isoform X1 [K07362]
* ITK (108295057): tyrosine-protein kinase ITK/TSK [K07363; EC 2.7.10.2]
* TEC (108312403): tyrosine-protein kinase Tec isoform X1 [K07364; EC 2.7.10.2]
* NCK1 (108304199): cytoplasmic protein NCK1 isoform X1 [K07365]
* 108306493: LOW QUALITY PROTEIN: cytoplasmic protein NCK1-like [K07365]
* GRAP2 (108315290): GRB2-related adaptor protein 2 [K07366]
* CARD11 (108308109): caspase recruitment domain-containing protein 11 isoform X1 [K07367]
* BCL10 (108283485): B-cell lymphoma/leukemia 10 [K07368]
* MALT1 (108304564): mucosa-associated lymphoid tissue lymphoma translocation protein 1 isoform X1 [K07369; EC 3.4.22.-]
* KRAS (108300272): GTPase KRas isoform X2 [K07827]
* 108289201: GTPase NRas-like [K07828]
* NRAS (108301162): GTPase NRas isoform X2 [K07828]
* 108291083: T-cell receptor beta chain V region [K10785]
* 108291134: T-cell receptor beta chain V region [K10785]
* 108291137: T-cell receptor beta chain V region [K10785]
* PPP2R3A (108284343): serine/threonine-protein phosphatase 2A regulatory subunit B'' subunit alpha isoform X1 [K11583]
* PPP2R3B (108295976): serine/threonine-protein phosphatase 2A regulatory subunit B'' subunit beta [K11583]
* PPP2R3C (108306054): serine/threonine-protein phosphatase 2A regulatory subunit B'' subunit gamma isoform X1 [K11583]
* 108318295: LOW QUALITY PROTEIN: serine/threonine-protein phosphatase 2A regulatory subunit B'' subunit gamma-like [K11583]
* PPP2R5A (108301909): serine/threonine-protein phosphatase 2A 56 kDa regulatory subunit alpha isoform isoform X1 [K11584]
* PPP2R5C (108304047): serine/threonine-protein phosphatase 2A 56 kDa regulatory subunit gamma isoform isoform X1 [K11584]
* PPP2R5E (108308224): serine/threonine-protein phosphatase 2A 56 kDa regulatory subunit epsilon isoform isoform X1 [K11584]
* PPP2R5B (108310266): serine/threonine-protein phosphatase 2A 56 kDa regulatory subunit beta isoform [K11584]
* PPP2R5D (108317111): serine/threonine-protein phosphatase 2A 56 kDa regulatory subunit delta isoform [K11584]
* DLG1 (108300264): disks large homolog 1 isoform X1 [K12076]
* NFATC2 (108281338): nuclear factor of activated T-cells, cytoplasmic 2 isoform X1 [K17332]
* NFATC3 (108311834): nuclear factor of activated T-cells, cytoplasmic 3 isoform X1 [K17333]
* PRKCQ (108292349): protein kinase C theta type isoform X1 [K18052; EC 2.7.11.13]
* NCK2 (108312933): cytoplasmic protein NCK2 isoform X1 [K19862]
* CBLB (108305841): E3 ubiquitin-protein ligase CBL-B isoform X1 [K22517; EC 2.3.2.27]
